A KEGG organism pathway
Organism: Dyella thiooxydans (Prokaryotes > Bacteria > other Gammaproteobacteria > Dyella)
Genes are placed on KEGG's reference pathway by orthology. The organism may not use every step.

Genes:
ATSB10_35590: arginase [K01476; EC 3.5.3.1]
ATSB10_20900: ubiquinol-cytochrome C reductase [K00411; EC 7.1.1.8]

This pathway is Efferocytosis - Dyella thiooxydans.
KEGG pathway dtx04148
Class: Cellular Processes > Transport and catabolism
